Organism: Marchantia polymorpha
Source: MpolymorphaCyc enzyme list, placed on PMN pathways by enzyme name (computationally predicted pathway/genome database)

Steps:
1. S-adenosyl-L-methionine + (E)-caffeoyl-CoA => H+ + feruloyl-CoA + S-adenosyl-L-homocysteine (EC 2.1.1.104)
   enzyme: caffeoyl-CoA O-methyltransferase, encoded by Mapoly0014s0073, Mapoly0099s0056, Mapoly0035s0134
2. feruloyl-CoA + 2-oxoglutarate + dioxygen => 6'-hydroxyferuloyl-CoA + succinate + CO2 (EC 1.14.11)
   enzyme: 4-feruloyl 2-hydroxylase, encoded by Mapoly0037s0087, Mapoly0052s0083
3. 6'-hydroxyferuloyl-CoA => scopoletin + coenzyme A (spontaneous)

Genes (5): Mapoly0014s0073, Mapoly0099s0056, Mapoly0035s0134, Mapoly0037s0087, Mapoly0052s0083

Pathway name: scopoletin biosynthesis

Identifier: PWY-6792
Pathway class: Coumarins Biosynthesis
Linked pathways: (E)-caffeoyl-CoA -> phenylpropanoid biosynthesis
Evidence in the reference record: experimental
References: PMID 18547395

Summary (from the reference record of this pathway):
Scopoletin (7-hydroxy-6-methoxy coumarin) is a hydroxycoumarin. It is found in a number of plant species including Arabidopsis, cassava, sweet potato, sunflower, cotton and tobacco [PMID 19004461, 18547395]. Scopoletin is thought to be involved in plant defense responses. In tobacco, accumulation of scopoletin was shown to strongly correlate with tobacco mosaic virus-induced localized acquired resistance [PMID 12060240]. Scopoletin was indicated to have many pharmacological effects as well, such as antidepressant [PMID 20599906], anti-arthritic [PMID 21078410], anti-gastro-esophageal inflammatory [PMID 21163341], potential in ameliorate insulin resistance [PMID 20886413], and potential in treatment of hypertriglyceridemia [PMID 17786283]. In addition, it was also shown to have antitermite activity [PMID 20563628]. The biosynthesis pathway leading to scopoletin in plants is still largely unclear. Genetic and biochemical evidence in Arabidopsis supports that, in this plant, scopoletin is derived from feruloyl-CoA, not ferulate [PMID 18547395] as previously thought. A 2-oxoglutarate-dependent dioxygenase is responsible for the ortho-hydroxylation of feruloyl-CoA, an important branch point from lignin biosynthesis. Ortho-hydroxylation of the feruloyl-CoA aromatic ring is followed by trans-cis isomerization of the side chain, and subsequent lactonization to close the ring and yield scopoletin. The mechanism of the E-Z isomerization step in the biosynthesis of coumarins varies between genera or even species, for being either light-dependent photoisomerization or light-independent enzyme catalyzed isomerization [PMID 19004461]. It is not clear what mechanism is involved in the above depicted scopoletin biosynthesis pathway in Arabidopsis.
